# Coenzyme metabolism > tetrapyrrol biosynthesis > heme biosynthesis and modification > heme oxygenase

Organism: Trifolium pratense
Source: MapMan bin assignment (PLAZA 5.0)

Genes assigned to this bin (3):
- TPR.G31372
- TPR.G11039
- TPR.G13674

Identifier: 7.12.5.2
Parent bin: Coenzyme metabolism > tetrapyrrol biosynthesis > heme biosynthesis and modification
